MapMan bin: Photosynthesis > photophosphorylation > ATP synthase complex > peripheral CF1 subcomplex > subunit epsilon
Species: Galdieria sulphuraria
Database: MapMan bin assignment (Mercator4 X4, Ensembl Plants 39)
Identifier: 1.1.9.2.5
Parent bin: Photosynthesis > photophosphorylation > ATP synthase complex > peripheral CF1 subcomplex

Genes assigned to this bin (1):
- Gasu_40560
